Adenosylcobalamin biosynthesis in Niveispirillum cyanobacteriorum

Class: Cofactor biosynthesis. Proteins placed by automatic annotation (unreviewed entries).

Sub-pathway: adenosylcobalamin from cob(II)yrinate a,c-diamide
Step 2 of 7: corrinoid adenosyltransferase (EC 2.5.1.17). Genes: C0V82_11255 (A0A2K9NE09), cobO (C0V82_22130, A0A2K9NJ30)
  2 cob(II)alamin + reduced [electron-transfer flavoprotein] + 2 ATP = 2 adenosylcob(III)alamin + 2 triphosphate + oxidized [electron-transfer flavoprotein] + 3 H(+) [RHEA:28671]
  2 cob(II)yrinate a,c diamide + reduced [electron-transfer flavoprotein] + 2 ATP = 2 adenosylcob(III)yrinate a,c-diamide + 2 triphosphate + oxidized [electron-transfer flavoprotein] + 3 H(+) [RHEA:11528]
Step 5 of 7: adenosylcobinamide-phosphate guanylyltransferase (EC 2.7.7.62); adenosylcobinamide kinase (EC 2.7.1.156). Genes: C0V82_22125 (A0A2K9NKE8)
  adenosylcob(III)inamide phosphate + GTP + H(+) = adenosylcob(III)inamide-GDP + diphosphate [RHEA:22712]
  adenosylcob(III)inamide + GTP = adenosylcob(III)inamide phosphate + GDP + H(+) [RHEA:15765]
  adenosylcob(III)inamide + ATP = adenosylcob(III)inamide phosphate + ADP + H(+) [RHEA:15769]
Step 7 of 7: adenosylcobinamide-GDP ribazoletransferase (EC 2.7.8.26). Genes: cobS (C0V82_05830, A0A2K9N9P4)
  alpha-ribazole 5'-phosphate + adenosylcob(III)inamide-GDP = adenosylcob(III)alamin 5'-phosphate + GMP + H(+) [RHEA:23560]
  alpha-ribazole + adenosylcob(III)inamide-GDP = adenosylcob(III)alamin + GMP + H(+) [RHEA:16049]

Not placed at a step:
Member: threonine-phosphate decarboxylase (EC 4.1.1.81). Genes: C0V82_22145 (A0A2K9NLY5)
  O-phospho-L-threonine + H(+) = (R)-1-aminopropan-2-yl phosphate + CO2 [RHEA:11492]
Other members. Genes: C0V82_06995 (A0A2K9NA33), cobQ (C0V82_22135, A0A2K9NJ43), cobD (C0V82_22140, A0A2K9NJ49)
